# Fatty Acid Oxidation (Laurate) (PW383016)

Organism: Bacteroides intestinalis
Category: Metabolic
Propagated by homology from PW001020

## Reactions among these elements
1. Lauroyl-CoA + Hydrogen Ion + an oxidized electron-transfer flavoprotein  => (2E)-Dodecenoyl-CoA + Reduced electron-transfer flavoprotein

## Proteins
Membrane protein; Long-chain-fatty-acid--CoA ligase; 3-oxoacyl-[acyl-carrier-protein] synthase 1; Uncharacterized protein

## Genes in the diagram
HMPREF2531_00989, BACINT_00484, HMPREF2531_01216, DWZ95_15990, BACINT_04564

## Compounds and other labels in the diagram
(2E)-Dodecenoyl-CoA; 3-Hydroxydodecanoyl-CoA; 3-Oxododecanoyl-CoA; Acetyl-CoA; Adenosine monophosphate; Adenosine triphosphate; an oxidized electron-transfer flavoprotein ; Coenzyme A; Decanoyl-CoA; Dodecanoic acid; Fatty acid; Hydrogen Ion; Lauroyl-CoA; NAD; NADH; Protein; Reduced electron-transfer flavoprotein; Water

## Description
Fatty acid oxidation is also known as beta-oxidation. Fatty acids are an important energy source because they are anhydrous and can be reduced. Fatty acids are good sources of energy as they yield more energy than carbohydrates. The fatty acid oxidation pathway degrades fatty acids into acetyl-CoA under anaerobic and aerobic conditions. Enzymes of this pathway can process short and long chain fatty acids. The first step in the pathway is the conversion of acyl-CoA to enoyl-CoA. The pathway continues in a cycle, each turn removing two carbon atoms from the input acyl-CoA to produce acetyl-CoA. Each turn also produces NADH.